Pathway: Nicotinate and nicotinamide metabolism - Paucilactobacillus hokkaidonensis
KEGG pathway lho00760
Organism: Paucilactobacillus hokkaidonensis (Prokaryotes > Bacteria > Bacilli > Paucilactobacillus)
Projected from a reference pathway through KEGG orthologs, so not all of it need apply to this organism.
Only part of this genome's gene assignments is listed here.
Class: Metabolism > Metabolism of cofactors and vitamins

[Reactions]
  Nicotinate D-ribonucleotide <=> Deamino-NAD+. ATP + Nicotinate D-ribonucleotide <=> Diphosphate + Deamino-NAD+ (R03005, EC 2.7.7.18). Catalysed by nicotinate-nucleotide adenylyltransferase: LOOC260_109040.
  Deamino-NAD+ => NAD+. ATP + Deamino-NAD+ + Ammonia <=> AMP + Diphosphate + NAD+ (R00189, EC 6.3.1.5). Catalysed by NAD+ synthase: nadE (LOOC260_104310).
  Succinate semialdehyde => Succinate. Succinate semialdehyde + NAD+ + H2O <=> Succinate + NADH + H+ (R00713, EC 1.2.1.16). Catalysed by succinate-semialdehyde dehydrogenase / glutarate-semialdehyde dehydrogenase: LOOC260_112170, LOOC260_121270.
  Succinate semialdehyde => Succinate. Succinate semialdehyde + NADP+ + H2O <=> Succinate + NADPH + H+ (R00714, EC 1.2.1.16, 1.2.1.79). Catalysed by succinate-semialdehyde dehydrogenase / glutarate-semialdehyde dehydrogenase: LOOC260_112170, LOOC260_121270.
  Nicotinate D-ribonucleotide <=> Nicotinate. Nicotinate D-ribonucleotide + Diphosphate + ADP + Orthophosphate <=> Nicotinate + 5-Phospho-alpha-D-ribose 1-diphosphate + ATP + H2O + H+ (R01724, EC 6.3.4.21). Catalysed by nicotinate phosphoribosyltransferase: LOOC260_104300.
  Nicotinate D-ribonucleoside <=> Nicotinate. Nicotinate D-ribonucleoside + Orthophosphate <=> Nicotinate + alpha-D-Ribose 1-phosphate + H+ (R02295, EC 2.4.2.1). Catalysed by purine-nucleoside phosphorylase: deoD (LOOC260_119000).
  Deamino-NAD+ => Nicotinate D-ribonucleotide. Deamino-NAD+ + H2O <=> AMP + Nicotinate D-ribonucleotide (R03004, EC 3.6.1.22). Catalysed by NAD+ diphosphatase: LOOC260_118230.
  NAD+ => Nicotinamide D-ribonucleotide. NAD+ + H2O <=> AMP + Nicotinamide D-ribonucleotide (R00103, EC 3.6.1.22). Catalysed by NAD+ diphosphatase: LOOC260_118230.
  Nicotinamide D-ribonucleotide <=> NAD+. ATP + Nicotinamide D-ribonucleotide <=> Diphosphate + NAD+ (R00137, EC 2.7.7.18). Catalysed by nicotinate-nucleotide adenylyltransferase: LOOC260_109040.
  NAD+ => NADP+. ATP + NAD+ <=> ADP + NADP+ (R00104, EC 2.7.1.23). Catalysed by NAD+ kinase: LOOC260_113970.
  NAD+ => Nicotinamide. NAD+ + Histone N6-acetyl-L-lysine + H2O <=> Nicotinamide + Histone-L-lysine + O-Acetyl-ADP-ribose + H+ (R10633, EC 2.3.1.286). Catalysed by NAD-dependent protein deacetylase/lipoamidase: LOOC260_103620.
  NAD+ => Nicotinamide. NAD+ + Protein N6-acetyl-L-lysine + H2O <=> Nicotinamide + Protein lysine + O-Acetyl-ADP-ribose + H+ (R10634, EC 2.3.1.286). Catalysed by NAD-dependent protein deacetylase/lipoamidase: LOOC260_103620.
  NAD+ <=> NADP+. NADPH + NAD+ + H+ <=> NADP+ + NADH + H+ (R13176, EC 7.1.1.1). Catalysed by proton-translocating NAD(P)+ transhydrogenase subunit alpha: pntA (LOOC260_110510), pntA (LOOC260_110520); proton-translocating NAD(P)+ transhydrogenase subunit beta: pntB (LOOC260_110530).
  Nicotinamide D-ribonucleotide => Nicotinate D-ribonucleotide. Nicotinamide D-ribonucleotide + H2O <=> Nicotinate D-ribonucleotide + Ammonia (R02322, EC 3.5.1.42). Catalysed by nicotinamide-nucleotide amidase: LOOC260_107950.
  Nicotinamide-beta-riboside <=> Nicotinamide. Nicotinamide-beta-riboside + Orthophosphate <=> Nicotinamide + alpha-D-Ribose 1-phosphate (R02294, EC 2.4.2.1). Catalysed by purine-nucleoside phosphorylase: deoD.
